# Terpenoid backbone biosynthesis - Hydrogenimonas cancrithermarum
KEGG pathway hcj00900
Organism: Hydrogenimonas cancrithermarum (Prokaryotes > Bacteria > Campylobacterota > Hydrogenimonas)
The steps and any description are KEGG's general ones. This genome's genes are matched to them by orthology.
Class: Metabolism > Metabolism of terpenoids and polyketides

Terpenoids, also known as isoprenoids, are a large class of natural products consisting of isoprene (C5) units. There are two biosynthetic pathways, the mevalonate pathway and the non-mevalonate pathway or the MEP/DOXP pathway, for the terpenoid building blocks: isopentenyl diphosphate (IPP) and dimethylallyl diphosphate (DMAPP). The action of prenyltransferases then generates higher-order building blocks: geranyl diphosphate (GPP), farsenyl diphosphate (FPP), and geranylgeranyl diphosphate (GGPP), which are the precursors of monoterpenoids (C10), sesquiterpenoids (C15), and diterpenoids (C20), respectively. Condensation of these building blocks gives rise to the precursors of sterols (C30) and carotenoids (C40). The MEP/DOXP pathway is absent in higher animals and fungi, but in green plants the MEP/DOXP and mevalonate pathways co-exist in separate cellular compartments. The MEP/DOXP pathway, operating in the plastids, is responsible for the formation of essential oil monoterpenes and linalyl acetate, some sesquiterpenes, diterpenes, and carotenoids and phytol. The mevalonate pathway, operating in the cytosol, gives rise to triterpenes, sterols, and most sesquiterpenes.

C5 isoprenoid biosynthesis, non-mevalonate pathway (module M00096, partly present)
1. D-Glyceraldehyde 3-phosphate + Pyruvate <=> 1-Deoxy-D-xylulose 5-phosphate. Pyruvate + D-Glyceraldehyde 3-phosphate <=> 1-Deoxy-D-xylulose 5-phosphate + CO2 (R05636, EC 2.2.1.7). Catalysed by 1-deoxy-D-xylulose-5-phosphate synthase: dxs (HCR_08900).
2. 1-Deoxy-D-xylulose 5-phosphate => 2-C-Methyl-D-erythritol 4-phosphate. 2-C-Methyl-D-erythritol 4-phosphate + NADP+ <=> 1-Deoxy-D-xylulose 5-phosphate + NADPH + H+ (R05688, EC 1.1.1.267). Catalysed by 1-deoxy-D-xylulose-5-phosphate reductoisomerase: dxr_1 (HCR_11860), dxr_2 (HCR_13030).
3. 2-C-Methyl-D-erythritol 4-phosphate => 4-(Cytidine 5'-diphospho)-2-C-methyl-D-erythritol. 2-C-Methyl-D-erythritol 4-phosphate + CTP <=> 4-(Cytidine 5'-diphospho)-2-C-methyl-D-erythritol + Diphosphate (R05633, EC 2.7.7.60). Catalysed by 2-C-methyl-D-erythritol 4-phosphate cytidylyltransferase / 2-C-methyl-D-erythritol 2,4-cyclodiphosphate synthase: ispDF (HCR_21390).
4. 4-(Cytidine 5'-diphospho)-2-C-methyl-D-erythritol => 2-Phospho-4-(cytidine 5'-diphospho)-2-C-methyl-D-erythritol. 4-(Cytidine 5'-diphospho)-2-C-methyl-D-erythritol + ATP <=> 2-Phospho-4-(cytidine 5'-diphospho)-2-C-methyl-D-erythritol + ADP (R05634, EC 2.7.1.148). Catalysed by 4-diphosphocytidyl-2-C-methyl-D-erythritol kinase: ispE (HCR_16810).
5. 2-Phospho-4-(cytidine 5'-diphospho)-2-C-methyl-D-erythritol => 2-C-Methyl-D-erythritol 2,4-cyclodiphosphate. 2-Phospho-4-(cytidine 5'-diphospho)-2-C-methyl-D-erythritol <=> 2-C-Methyl-D-erythritol 2,4-cyclodiphosphate + CMP (R05637, EC 4.6.1.12). Catalysed by 2-C-methyl-D-erythritol 4-phosphate cytidylyltransferase / 2-C-methyl-D-erythritol 2,4-cyclodiphosphate synthase: ispDF.
6. 2-C-Methyl-D-erythritol 2,4-cyclodiphosphate => 1-Hydroxy-2-methyl-2-butenyl 4-diphosphate. 2-C-Methyl-D-erythritol 2,4-cyclodiphosphate + 2 Reduced ferredoxin <=> 1-Hydroxy-2-methyl-2-butenyl 4-diphosphate + H2O + 2 Oxidized ferredoxin (R08689, EC 1.17.7.1). Catalysed by (E)-4-hydroxy-3-methylbut-2-enyl-diphosphate synthase: ispG (HCR_09780). Alternatively: 1-Hydroxy-2-methyl-2-butenyl 4-diphosphate + H2O + Oxidized flavodoxin <=> 2-C-Methyl-D-erythritol 2,4-cyclodiphosphate + Reduced flavodoxin (R10859, EC 1.17.7.3). Catalysed by (E)-4-hydroxy-3-methylbut-2-enyl-diphosphate synthase: ispG.
7. 1-Hydroxy-2-methyl-2-butenyl 4-diphosphate => Isopentenyl diphosphate. 1-Hydroxy-2-methyl-2-butenyl 4-diphosphate + 2 Reduced ferredoxin + 2 H+ <=> Isopentenyl diphosphate + 2 Oxidized ferredoxin + H2O (R05884, EC 1.17.7.4). Catalysed by 4-hydroxy-3-methylbut-2-en-1-yl diphosphate reductase: ispH (HCR_21590).
8. Isopentenyl diphosphate <=> Dimethylallyl diphosphate. Reaction R01123. No gene is listed for this step.

C10-C20 isoprenoid biosynthesis, bacteria (module M00364, partly present)
1. Dimethylallyl diphosphate + Isopentenyl diphosphate => Geranyl diphosphate. Dimethylallyl diphosphate + Isopentenyl diphosphate <=> Diphosphate + Geranyl diphosphate (R01658, EC 2.5.1.1). Catalysed by farnesyl diphosphate synthase: ispA (HCR_15520).
2. Geranyl diphosphate + Isopentenyl diphosphate => trans,trans-Farnesyl diphosphate. Geranyl diphosphate + Isopentenyl diphosphate <=> Diphosphate + trans,trans-Farnesyl diphosphate (R02003, EC 2.5.1.10). Catalysed by farnesyl diphosphate synthase: ispA.
3. trans,trans-Farnesyl diphosphate + Isopentenyl diphosphate => Geranylgeranyl diphosphate. Reaction R02061. No gene is listed for this step.

Further reactions
* trans-Anhydromevalonate 5-phosphate => Isopentenyl phosphate. trans-Anhydromevalonate 5-phosphate <=> Isopentenyl phosphate + CO2 (R12895, EC 4.1.1.126). Catalysed by flavin prenyltransferase: ubiX (HCR_04960).
* 1-Hydroxy-2-methyl-2-butenyl 4-diphosphate => Dimethylallyl diphosphate. Dimethylallyl diphosphate + 2 Oxidized ferredoxin + H2O <=> 1-Hydroxy-2-methyl-2-butenyl 4-diphosphate + 2 Reduced ferredoxin + 2 H+ (R08210, EC 1.17.7.4). Catalysed by 4-hydroxy-3-methylbut-2-en-1-yl diphosphate reductase: ispH.
* trans,trans-Farnesyl diphosphate => di-trans,poly-cis-Undecaprenyl diphosphate. trans,trans-Farnesyl diphosphate + 8 Isopentenyl diphosphate <=> di-trans,poly-cis-Undecaprenyl diphosphate + 8 Diphosphate (R06447, EC 2.5.1.31). Catalysed by undecaprenyl diphosphate synthase: uppS (HCR_05270).
* trans,trans-Farnesyl diphosphate => all-trans-Octaprenyl diphosphate. trans,trans-Farnesyl diphosphate + 5 Isopentenyl diphosphate <=> all-trans-Octaprenyl diphosphate + 5 Diphosphate (R09248, EC 2.5.1.90). Catalysed by octaprenyl-diphosphate synthase: HCR_04150.

Compounds on the reference map, across all species
Pyruvate; Acetyl-CoA; D-Glyceraldehyde 3-phosphate; Isopentenyl diphosphate; Dimethylallyl diphosphate; Acetoacetyl-CoA; Geranyl diphosphate; Geranylgeranyl diphosphate; (S)-3-Hydroxy-3-methylglutaryl-CoA; (R)-Mevalonate; trans,trans-Farnesyl diphosphate; (R)-5-Phosphomevalonate; (2E,6E)-Farnesol; (R)-5-Diphosphomevalonate; all-trans-Hexaprenyl diphosphate; cis-1,4-Polyisoprene; 2-trans,6-trans-Farnesal; all-trans-Nonaprenyl diphosphate; all-trans-Octaprenyl diphosphate; all-trans-Heptaprenyl diphosphate; Protein C-terminal S-farnesyl-L-cysteine; di-trans,poly-cis-Undecaprenyl diphosphate; Protein C-terminal S-farnesyl-L-cysteine methyl ester; Phytyl diphosphate; ditrans,polycis-Polyprenyl diphosphate; Polyprenol; 2-C-Methyl-D-erythritol 4-phosphate; 4-(Cytidine 5'-diphospho)-2-C-methyl-D-erythritol; 2-Phospho-4-(cytidine 5'-diphospho)-2-C-methyl-D-erythritol; 1-Deoxy-D-xylulose 5-phosphate; 2-C-Methyl-D-erythritol 2,4-cyclodiphosphate; 1-Hydroxy-2-methyl-2-butenyl 4-diphosphate; Isoprene; 2-cis,6-trans-Farnesyl diphosphate; all-trans-Decaprenyl diphosphate; trans,octacis-Decaprenyl diphosphate; Farnesylcysteine; 2-cis,6-cis-Farnesyl diphosphate; tritrans,heptacis-Undecaprenyl diphosphate; trans,polycis-Polyprenyl diphosphate; S-Farnesyl protein; trans,trans-Farnesyl phosphate; Isopentenyl phosphate; (R)-Mevalonate 3-phosphate; (R)-Mevalonate 3,5-bisphosphate; trans-Anhydromevalonate 5-phosphate

Related pathways
* Glycolysis / Gluconeogenesis; Ubiquinone and other terpenoid-quinone biosynthesis; Cysteine and methionine metabolism
